Organism: Chenopodium quinoa
Source: MapMan bin assignment (MapMan store resource 546)

Genes assigned to this bin (3):
- aur62027753-ra
- aur62011871-ra
- aur62024715-ra

MapMan bin: RNA processing > pre-RNA splicing > spliceosome-associated non-snRNP factor activities > splicing factor (SLU7)
Identifier: 16.1.4.10
Parent bin: RNA processing > pre-RNA splicing > spliceosome-associated non-snRNP factor activities
